Organism: Laticauda laticaudata. Proteins placed by automatic annotation (unreviewed entries).

Member: phosphatidylinositol N-acetylglucosaminyltransferase (EC 2.4.1.198). Genes: PIGA (A0A8C5WU18)
  a 1,2-diacyl-sn-glycero-3-phospho-(1D-myo-inositol) + UDP-N-acetyl-alpha-D-glucosamine = a 6-(N-acetyl-alpha-D-glucosaminyl)-1-(1,2-diacyl-sn-glycero-3-phospho)-1D-myo-inositol + UDP + H(+) [RHEA:14789]
Other members. Genes: PIGM (A0A8C5RE06), PIGS (A0A8C5RLS1), PIGG (A0A8C5RQS8), PIGP (A0A8C5RTG8), PIGH (A0A8C5RVA0), PIGO (A0A8C5RVV7), ENSLLTG00000006787.1 (A0A8C5RY29), ENSLLTG00000007737.1 (A0A8C5RZX4), PIGF (A0A8C5S503), ENSLLTG00000009616.1 (A0A8C5S5M6), PIGX (A0A8C5SHC1), PIGU (A0A8C5SJZ1), PIGV (A0A8C5SST8), PIGN (A0A8C5STQ6), PIGK (A0A8C5SX22), PIGW (A0A8C5T2B3), PIGC (A0A8C5WU80)

Pathway: glycosylphosphatidylinositol-anchor biosynthesis (glycolipid biosynthesis) in Laticauda laticaudata.
